# RNA processing > RNA modification > N6-threonylcarbamoylation > KEOPS/EKC threonylcarbamoyl-AMP synthase complex > component PCC1

Organism: Durio zibethinus
Source: MapMan bin assignment (PLAZA 5.0)

Genes assigned to this bin (2):
- Duzib068G0867
- Duzib084G1054

Identifier: 16.5.2.2.4
Parent bin: RNA processing > RNA modification > N6-threonylcarbamoylation > KEOPS/EKC threonylcarbamoyl-AMP synthase complex
